Organism: Saccharum spontaneum

Inferred computationally, by protein orthology, from the curated rice pathway; names of forms and residue numbers follow that pathway's proteins.

Steps in order:

Reaction 1: L-Glu converts to NAcGlu
L-Glu + Ac-CoA -> NAcGlu + CoA-SH
Takes place in: plastid stroma
Catalysed by: Sspon.01G0040630-1B, L-glutamate N-acetyltransferase activity, acting on acetyl-CoA as donor (EC 2.3.1.1)
Where:
  L-Glu = L-glutamate(1-)
  Ac-CoA = acetyl-CoA(4-)
  NAcGlu = N-acetyl-L-glutamic acid
  CoA-SH = coenzyme A(4-)
Next: step 2

Reaction 2: Conversion of NAcGlu to N-acetylglutamyl phosphate
NAcGlu + ATP -> N-acetylglutamyl-phosphate + ADP
Takes place in: plastid stroma
Catalysed by: Homologues of acetylglutamate kinase, acetylglutamate kinase activity (EC 2.7.2.8)
Where:
  N-acetylglutamyl-phosphate = N-acetyl-L-gamma-glutamyl phosphate
  Homologues of acetylglutamate kinase = any of Sspon.05G0005820-3D, Sspon.05G0005820-2B
Next: step 3

Reaction 3: Conversion of N-acetylglutamyl phosphate to N-acetyl-L-glutamate-5-semialdehyde
N-acetylglutamyl-phosphate + NADPH -> N-acetyl-L-glutamate 5-semialdehyde + NADP+ + Pi
Takes place in: plastid stroma
Catalysed by: Homologues of N-acetyl-gamma-glutamyl-phosphate reductase, N-acetyl-gamma-glutamyl-phosphate reductase (NADP+) activity (EC 1.2.1.38)
Where:
  N-acetyl-L-glutamate 5-semialdehyde = 2-acetamido-5-oxopentanoic acid
  Homologues of N-acetyl-gamma-glutamyl-phosphate reductase = any of Sspon.01G0045300-1B, Sspon.01G0023480-1A, Sspon.01G0023480-2C, Sspon.01G0023480-3D, Sspon.01G0045300-2C
Next: step 4

Reaction 4: Conversion of L-Glu to N-acetyl-L-ornithine
L-Glu + N-acetyl-L-glutamate 5-semialdehyde -> N-acetyl-L-ornithine + 2OG
Takes place in: plastid stroma
Catalysed by: Homologues of acetylornithine transaminase, aspartate-semialdehyde dehydrogenase (NADP+) activity (EC 1.2.1.11)
Where:
  N-acetyl-L-ornithine = N(2)-acetyl-L-ornithine
  2OG = 2-oxoglutarate(2-)
  Homologues of acetylornithine transaminase = any of Sspon.07G0014250-1A, Sspon.07G0014250-2B, Sspon.07G0014250-3D
Next: step 5, step 6

Reaction 5: Synthesis of L-Ornithine catalyzed by acetyltransferase
N-acetyl-L-ornithine + L-Glu -> L-Orn + NAcGlu
Takes place in: plastid stroma
Catalysed by: Homologues of Glutamate-N-acetyltransferase, L-glutamate N-acetyltransferase activity, acting on acetyl-L-ornithine as donor (EC 2.3.1.35)
Where:
  L-Orn = L-ornithinium(1+)
  Homologues of Glutamate-N-acetyltransferase = any of Sspon.01G0007280-2C, Sspon.01G0007280-1A
Next: step 7
Leads on, in another pathway, to: ornithine carbamoyltransferase; Ornithine carbamoyltransferase; ornithine carbamoyltransferase (L-ornithine to L-citrulline)

Reaction 6: Synthesis of L-Ornithine catalyzed by deacetylase
N-acetyl-L-ornithine + H2O -> L-Orn + CH3COO-
Takes place in: plastid stroma
Catalysed by: Sspon.04G0005910-2B, acetylornithine deacetylase activity (EC 3.5.1.16)
Where:
  CH3COO- = acetic acid
Next: step 7
Leads on, in another pathway, to: ornithine carbamoyltransferase; ornithine carbamoyltransferase (L-ornithine to L-citrulline)

Reaction 7: Conversion of L-Ornithine to L-citrulline
L-Orn + CAP -> L-Cit + Pi
Takes place in: plastid stroma
Catalysed by: Homologues of ornithine carbamoyltransferase, ornithine carbamoyltransferase activity (EC 2.1.3.3)
Where:
  CAP = carbamoyl phosphate
  L-Cit = L-citrulline zwitterion
  Homologues of ornithine carbamoyltransferase = any of Sspon.04G0005370-2B, Sspon.04G0005370-1A
Follows, from another pathway: arginase
Next: step 8

Reaction 8: Conversion of L-citrulline to L-argininosuccinate
L-Asp + L-Cit + ATP -> N-(L-Arginino)succinate + PPi + adenosine 5'-monophosphate
Takes place in: plastid stroma
Catalysed by: Homologues of argininosuccinate synthase, argininosuccinate synthase activity (EC 6.3.4.5)
Where:
  L-Asp = L-aspartate(1-)
  N-(L-Arginino)succinate = (N(omega)-L-arginino)succinate(1-)
  Homologues of argininosuccinate synthase = any of Sspon.07G0037760-1P, Sspon.07G0037760-2P

Participating genes (18): Sspon.01G0007280-1A, Sspon.01G0007280-2C, Sspon.01G0023480-1A, Sspon.01G0023480-2C, Sspon.01G0023480-3D, Sspon.01G0040630-1B, Sspon.01G0045300-1B, Sspon.01G0045300-2C, Sspon.04G0005370-1A, Sspon.04G0005370-2B, Sspon.04G0005910-2B, Sspon.05G0005820-2B, Sspon.05G0005820-3D, Sspon.07G0014250-1A, Sspon.07G0014250-2B, Sspon.07G0014250-3D, Sspon.07G0037760-1P, Sspon.07G0037760-2P

Pathway: Arginine biosynthesis
Plant Reactome R-SSP-1119263; GO: obsolete L-arginine biosynthetic process via ornithine (GO:0042450)

Part of: Amino acid biosynthesis